Organism: Schrenkiella parvula
Source: MapMan bin assignment (PLAZA 5.0)

Genes assigned to this bin (1):
- Sp2g10330

MapMan bin: Solute transport > carrier-mediated transport > APC superfamily > proton:urea symporter (DUR)
Identifier: 24.2.3.7
Parent bin: Solute transport > carrier-mediated transport > APC superfamily
